Organism: Aythya fuligula. Proteins placed by automatic annotation (unreviewed entries).

Sub-pathway: glutathione from L-cysteine and L-glutamate
Step 1 of 2: glutamate--cysteine ligase (EC 6.3.2.2). Genes: GCLC (A0A6J3CQI4)
  L-cysteine + L-glutamate + ATP = gamma-L-glutamyl-L-cysteine + ADP + phosphate + H(+) [RHEA:13285]
Step 2 of 2: glutathione synthase (EC 6.3.2.3). Genes: GSS (A0A6J3DV04)
  gamma-L-glutamyl-L-cysteine + glycine + ATP = glutathione + ADP + phosphate + H(+) [RHEA:13557]
  gamma-L-glutamyl-(2S)-2-aminobutanoate + glycine + ATP = ophthalmate + ADP + phosphate + H(+) [RHEA:72075]

Not placed at a step:
Other members. Genes: GCLM (A0A6J3DCR7)

Pathway: glutathione biosynthesis (sulfur metabolism) in Aythya fuligula.
